Reactions with no subsystem in Clavispora lusitaniae (strain ATCC 42720)
Subsystem of Path2Models BMID000000140665, a genome-scale metabolic model of Clavispora lusitaniae (strain ATCC 42720). It holds 20 reactions and 30 genes.

1. O3-acetyl-L-serine:thiosulfate 2-amino-2-carboxyethyltransferase (reducing, L-cysteine-forming) (MNXR15807_i), EC 2.5.1.47, 2.5.1.49, 4.2.99.8
   H(+) + thioredoxin + trioxidosulfanidosulfate(1-) + O-acetyl-L-serine zwitterion <=> thioredoxin disulfide + acetate + L-cysteine zwitterion + HSO(3)(-)  (intracellular)
   Genes: CLUG_02328 or CLUG_05701

2. citrate oxaloacetate-lyase (forming acetate from the pro-S carboxymethyl group of citrate) (MNXR1171_i), EC 4.1.3.6
   citrate <=> acetate + oxaloacetate  (intracellular)
   Genes: CLUG_03965

3. R02508 (MNXR15065_i), EC 2.5.1.48
   H(+) + succinate(2-) + cystathionine <=> L-cysteine zwitterion + O-succinyl-L-homoserinate(1-)  (intracellular)
   Genes: CLUG_04489

4. R03157 (MNXR15262_i), EC 3.1.2.4, 6.2.1.-
   CoA + ATP + 3-hydroxypropanoate <=> 3-hydroxypropanoyl-CoA(4-) + ADP + phosphate  (intracellular)
   Genes: CLUG_04032

5. methanol:hydrogen-peroxide oxidoreductase (MNXR4427_i), EC 1.11.1.21, 1.11.1.6, 1.11.1.7
   2 H2O + formaldehyde <=> methanol + hydrogen peroxide  (intracellular)
   Genes: CLUG_04072 or CLUG_05766

6. Cystathionine L-homocysteine-lyase (deaminating) (MNXR14767_i), EC 4.4.1.8
   H2O + cystathionine <=> homocysteine zwitterion + NH4(+) + pyruvate  (intracellular)
   Genes: CLUG_00787

7. 2-Acetolactate pyruvate-lyase (carboxylating) (MNXR56370_i), EC 2.2.1.6
   pyruvate + 2-Hydroxyethyl-ThPP <=> H(+) + 2-acetyllactate + Thiamine diphosphate  (intracellular)
   Genes: CLUG_01967 or CLUG_02660

8. pyruvate:NAD+ 2-oxidoreductase (CoA-acetylating) (MNXR4132_i), EC 1.2.1.-, 1.2.1.51, 1.2.4.1, 1.8.1.4, 2.3.1.12
   CoA + pyruvate + NAD(+) <=> NADH(2-) + CO(2) + acetyl-CoA(4-)  (intracellular)
   Genes: CLUG_01686 or CLUG_02548 or CLUG_02864 or CLUG_02987

9. Acetyl-CoA:carbon-dioxide ligase (ADP-forming) (MNXR48676_i), EC 6.4.1.2
   acetyl-CoA(4-) + Carboxybiotin-carboxyl-carrier protein <=> malonyl-CoA(5-) + Holo-[carboxylase]  (intracellular)
   Genes: CLUG_03660

10. biotin-carboxyl-carrier-protein:carbon-dioxide ligase (ADP-forming) (MNXR48675_i), EC 6.3.4.14
   ATP + bicarbonate + Holo-[carboxylase] <=> Carboxybiotin-carboxyl-carrier protein + ADP + phosphate  (intracellular)
   Genes: CLUG_03660

11. 2-Oxoglutarate dehydrogenase complex (MNXR595_i), EC 1.2.1.52, 1.2.4.2, 1.8.1.4, 2.3.1.61
   CoA + 2-oxoglutarate + NAD(+) <=> NADH(2-) + CO(2) + succinyl-CoA(5-)  (intracellular)
   Genes: CLUG_01495 or CLUG_01686 or CLUG_04220

12. 2-oxoglutarate:[dihydrolipoyllysine-residue succinyltransferase]-lipoyllysine 2-oxidoreductase (decarboxylating, acceptor-succinylating) (MNXR48458_i), EC 1.2.4.2
   2 H(+) + 2-oxoglutarate + Enzyme N6-(lipoyl)lysine <=> CO(2) + [Dihydrolipoyllysine-residue succinyltransferase] S-succinyldihydrolipoyllysine  (intracellular)
   Genes: CLUG_01495 or CLUG_01686 or CLUG_04220

13. RXN-13158.c (MNXR5662_i), EC 1.1.1.85
   NAD(+) + (2R,3S)-3-isopropylmalate(2-) <=> NADH(2-) + CO(2) + 4-methyl-2-oxopentanoate  (intracellular)
   Genes: CLUG_05354

14. 2-Propyn-1-al:NAD+ oxidoreductase (MNXR15207_i), EC 1.2.1.3
   H2O + prop-2-ynal + NAD(+) <=> 2 H(+) + NADH(2-) + propynoate  (intracellular)
   Genes: CLUG_02094 or CLUG_04537

15. L-Histidinol:NAD+ oxidoreductase (MNXR2968_i), EC 1.1.1.23
   3 H(+) + 2 NADH(2-) + L-histidine zwitterion <=> L-histidinol(1+) + H2O + 2 NAD(+)  (intracellular)
   Genes: CLUG_05130

16. citrate hydroxymutase (MNXR30608_i), EC 4.2.1.3
   isocitrate(3-) <=> citrate  (intracellular)
   Genes: CLUG_00734 or CLUG_01001

17. squalene synthase (MNXR55919_i), EC 2.5.1.21
   H(+) + 2 Farnesyl diphosphate + NADPH <=> 2 diphosphate(3-) + squalene + NADP(+)  (intracellular)
   Genes: CLUG_00485

18. succinate:acceptor oxidoreductase (MNXR56677_i), EC 1.3.99.1
   AH2 + fumarate(2-) <=> succinate(2-) + an oxidized electron acceptor  (intracellular)
   Genes: CLUG_00494 or CLUG_00636 or CLUG_03097 or CLUG_03577 or CLUG_04005

19. 3-isopropylmalate dehydratase (MNXR6217_i), EC 4.2.1.33
   (2S)-2-isopropylmalate(2-) <=> (2R,3S)-3-isopropylmalate(2-)  (intracellular)
   Genes: CLUG_05286

20. BIOMASS_REACTION
   glycine + L-tyrosine zwitterion + L-aspartate(1-) + L-lysinium(1+) + L-threonine zwitterion + L-isoleucine zwitterion + L-leucine zwitterion + L-valine zwitterion + L-argininium(1+) + L-asparagine zwitterion + glutamate(1-) + L-glutamine zwitterion + L-proline + L-histidine zwitterion + L-alanine zwitterion + L-serine + L-cysteine zwitterion + L-methionine zwitterion + L-phenylalanine + L-tryptophan zwitterion + AMP + GMP(3-) + CMP + UMP(2-) + dAMP + dGMP(2-) + dCMP(2-) + dTMP + glycogen + ATP => ADP + phosphate + biomass  (biomass)